# RrC11571_p1 targets

Organism: Raphanus raphanistrum
Source: PlantRegMap
Method: promoter scan with the factor's binding motif, no further support

Genes with the motif in their promoter (934):
RrC5291_p2, RrC1731_p4, RrC483_p7, RrC3909_p1, RrC13958_p1, RrC311_p7, RrC12941_p2, RrC9282_p1, RrC5690_p2, RrC8163_p2, RrC2564_p1, RrC2137_p5, RrC15477_p1, RrC12452_p2, RrC11426_p1, RrC8471_p2, RrC5338_p2, RrC2354_p1, RrC176_p11, RrC63_p2, RrC6775_p3, RrC2791_p1, RrC24578_p1, RrC10574_p2, RrC7112_p2,
RrC1968_p1, RrC32000_p1, RrC5197_p1, RrC18155_p1, RrC7324_p3, RrC2117_p2, RrC11797_p1, RrC5361_p3, RrC2096_p1, RrC19725_p1, RrC7202_p1, RrC17387_p1, RrC4649_p4, RrC20628_p2, RrC14437_p3, RrC2643_p4, RrC60_p10, RrC21221_p1, RrC6817_p2, RrC10681_p1, RrC1682_p4, RrC3664_p3, RrC3777_p2, RrC1033_p6, RrC197_p2,
RrC1168_p3, RrC18601_p1, RrC10320_p2, RrC21251_p1, RrC12135_p1, RrC3703_p1, RrC6809_p2, RrC1886_p5, RrC1418_p3, RrC16_p13, RrC10_p7, RrC800_p5, RrC5550_p3, RrC9351_p2, RrC10666_p1, RrC3228_p2, RrC1211_p4, RrC1839_p6, RrC16076_p2, RrC13500_p2, RrC4376_p1, RrC1521_p2, RrC23069_p1, RrC1491_p5, RrC15723_p1,
RrC21057_p1, RrC28003_p1, RrC15728_p1, RrC7836_p1, RrC11325_p1, RrC1560_p5, RrC5709_p3, RrC31535_p1, RrC4464_p1, RrC61_p6, RrC4838_p4, RrC16575_p1, RrC3795_p1, RrC9711_p1, RrC4418_p5, RrC7541_p2, RrC4239_p3, RrC3547_p4, RrC18302_p1, RrC5947_p2, RrC3509_p2, RrC4468_p3, RrC471_p8, RrC17527_p1, RrC11284_p1,
RrC8637_p1, RrC339_p8, RrC310_p2, RrC1270_p2, RrC1293_p5, RrC10485_p1, RrC13908_p1, RrC3166_p1, RrC3455_p1, RrC888_p3, RrC16368_p1, RrC5770_p2, RrC12681_p1, RrC2162_p1, RrC4233_p3, RrC922_p2, RrC5230_p1, RrC601_p2, RrC8928_p2, RrC8533_p1, RrC625_p3, RrC3755_p1, RrC722_p2, RrC15176_p1, RrC456_p4,
RrC4833_p1, RrC5344_p1, RrC8740_p1, RrC2925_p1, RrC14898_p1, RrC193_p9, RrC2539_p1, RrC2108_p2, RrC3576_p2, RrC1218_p1, RrC397_p6, RrC2686_p2, RrC150_p7, RrC5580_p2, RrC10707_p2, RrC456_p5, RrC20790_p1, RrC2332_p3, RrC472_p4, RrC457_p10, RrC2945_p2, RrC1242_p1, RrC8476_p1, RrC9499_p2, RrC8681_p2,
RrC5314_p1, RrC301_p7, RrC11545_p1, RrC5367_p2, RrC4558_p3, RrC11391_p1, RrC1660_p2, RrC1156_p6, RrC11449_p2, RrC3873_p3, RrC324_p9, RrC12416_p1, RrC705_p5, RrC8044_p1, RrC2882_p1, RrC1497_p1, RrC7832_p1, RrC7600_p1, RrC6023_p2, RrC25746_p1, RrC7378_p1, RrC13297_p1, RrC2836_p2, RrC6334_p4, RrC4766_p5,
RrC4903_p1, RrC39236_p1, RrC7972_p1, RrC1652_p4, RrC8121_p1, RrC365_p2, RrC3974_p1, RrC6650_p2, RrC1167_p2, RrC1279_p4, RrC16909_p1, RrC12_p9, RrC9713_p1, RrC9914_p2, RrC674_p6, RrC5560_p3, RrC10266_p1, RrC7542_p1, RrC383_p4, RrC5468_p1, RrC2212_p1, RrC1366_p2, RrC11660_p1, RrC5977_p2, RrC28113_p1,
RrC4016_p3, RrC38_p15, RrC760_p4, RrC19400_p1, RrC35468_p1, RrC4223_p3, RrC17331_p1, RrC2063_p3, RrC5369_p2, RrC7762_p1, RrC30951_p1, RrC20661_p3, RrC14061_p1, RrC430_p10, RrC7900_p1, RrC14802_p1, RrC15589_p1, RrC11892_p1, RrC7224_p1, RrC6045_p3, RrC76_p3, RrC5880_p3, RrC2610_p1, RrC104_p5, RrC132_p8,
RrC3446_p1, RrC40_p10, RrC395_p5, RrC4751_p1, RrC2811_p4, RrC10305_p1, RrC932_p7, RrC1265_p2, RrC3169_p4, RrC4717_p4, RrC7898_p1, RrC3485_p1, RrC4638_p1, RrC922_p3, RrC4757_p2, RrC504_p4, RrC1489_p6, RrC3120_p1, RrC3147_p1, RrC2592_p1, RrC6458_p2, RrC1175_p4, RrC5_p2, RrC25194_p1, RrC14248_p1,
RrC1877_p1, RrC1784_p1, RrC3025_p3, RrC8278_p1, RrC6062_p1, RrC7774_p1, RrC4730_p2, RrC1218_p2, RrC1881_p5, RrC16770_p1, RrC7468_p1, RrC621_p5, RrC34943_p1, RrC1228_p3, RrC14437_p2, RrC468_p7, RrC24218_p1, RrC4418_p2, RrC14669_p1, RrC18412_p1, RrC169_p1, RrC13201_p1, RrC82_p12, RrC1839_p5, RrC443_p3,
RrC2259_p5, RrC30407_p1, RrC4470_p3, RrC3821_p1, RrC241_p7, RrC22060_p2, RrC2899_p2, RrC10654_p2, RrC5719_p1, RrC2417_p3, RrC8401_p1, RrC23817_p1, RrC7303_p4, RrC21879_p1, RrC2636_p5, RrC11844_p3, RrC17375_p1, RrC281_p9, RrC328_p3, RrC26591_p1, RrC2273_p3, RrC2592_p4, RrC4564_p2, RrC11734_p1, RrC4850_p4,
RrC1912_p1, RrC42360_p1, RrC11623_p1, RrC17325_p3, RrC2480_p1, RrC27408_p1, RrC2031_p1, RrC13620_p1, RrC1175_p2, RrC6104_p1, RrC8231_p3, RrC3364_p5, RrC19086_p1, RrC2023_p1, RrC2251_p1, RrC4561_p2, RrC13986_p2, RrC10814_p1, RrC459_p4, RrC2725_p2, RrC5686_p1, RrC1528_p2, RrC39654_p1, RrC587_p5, RrC12789_p2,
RrC6846_p1, RrC3612_p4, RrC1060_p5, RrC1120_p6, RrC58_p3, RrC2354_p3, RrC385_p2, RrC13047_p1, RrC156_p9, RrC194_p1, RrC3400_p3, RrC737_p6, RrC3097_p2, RrC544_p4, RrC686_p2, RrC94_p3, RrC2464_p4, RrC1446_p7, RrC11624_p1, RrC1648_p1, RrC1052_p3, RrC18458_p4, RrC5408_p1, RrC3304_p1, RrC11708_p2,
RrC164_p5, RrC824_p3, RrC11202_p1, RrC880_p6, RrC6453_p2, RrC11908_p1, RrC8804_p1, RrC2782_p2, RrC2380_p1, RrC745_p1, RrC406_p3, RrC4630_p2, RrC22021_p1, RrC2806_p2, RrC21012_p1, RrC4502_p1, RrC356_p2, RrC612_p3, RrC2349_p2, RrC1641_p2, RrC2096_p2, RrC28_p7, RrC165_p6, RrC1079_p3, RrC3727_p1,
RrC4882_p1, RrC19484_p2, RrC2990_p1, RrC3413_p3, RrC2907_p2, RrC5584_p2, RrC18309_p2, RrC330_p7, RrC3711_p4, RrC20582_p1, RrC265_p4, RrC6207_p1, RrC908_p10, RrC2102_p1, RrC2325_p2, RrC90_p1, RrC172_p9, RrC825_p6, RrC3037_p1, RrC7070_p1, RrC9725_p1, RrC4948_p1, RrC21508_p1, RrC3195_p2, RrC4923_p1,
RrC14292_p1, RrC5246_p3, RrC11421_p1, RrC619_p5, RrC8358_p2, RrC5421_p1, RrC3215_p3, RrC3472_p3, RrC4240_p1, RrC2215_p2, RrC2031_p2, RrC3923_p3, RrC36369_p1, RrC2005_p2, RrC23832_p1, RrC1433_p2, RrC2577_p2, RrC10847_p2, RrC4414_p2, RrC2811_p2, RrC9462_p2, RrC5628_p2, RrC35437_p1, RrC1881_p4, RrC4805_p2,
RrC3450_p2, RrC16930_p1, RrC2931_p3, RrC4301_p2, RrC1871_p2, RrC22804_p1, RrC2907_p1, RrC218_p3, RrC9178_p2, RrC20093_p1, RrC1534_p1, RrC33_p15, RrC22973_p1, RrC660_p7, RrC1563_p3, RrC14238_p1, RrC12442_p1, RrC1606_p2, RrC259_p2, RrC7921_p4, RrC914_p3, RrC1958_p3, RrC261_p8, RrC2176_p2, RrC9616_p1,
RrC2199_p3, RrC7447_p2, RrC14626_p1, RrC677_p1, RrC1120_p5, RrC3392_p2, RrC265_p3, RrC288_p7, RrC5226_p2, RrC1565_p2, RrC209_p3, RrC1586_p5, RrC14781_p1, RrC12371_p1, RrC16032_p1, RrC310_p9, RrC5361_p2, RrC6748_p2, RrC11237_p1, RrC8872_p2, RrC31099_p1, RrC7114_p1, RrC34879_p1, RrC1308_p5, RrC7457_p2,
RrC5626_p1, RrC271_p6, RrC166_p3, RrC4206_p3, RrC886_p2, RrC2481_p3, RrC1479_p3, RrC3285_p2, RrC5599_p1, RrC11014_p2, RrC8922_p1, RrC6039_p1, RrC517_p5, RrC4763_p1, RrC516_p3, RrC22676_p1, RrC1467_p4, RrC373_p1, RrC1742_p7, RrC7983_p3, RrC17019_p1, RrC4809_p1, RrC37974_p1, RrC9091_p1, RrC11131_p1,
RrC4943_p1, RrC26641_p1, RrC1985_p7, RrC609_p4, RrC5951_p1, RrC560_p1, RrC6108_p2, RrC11866_p1, RrC1530_p3, RrC646_p5, RrC15657_p2, RrC11896_p1, RrC31897_p1, RrC16576_p1, RrC1373_p5, RrC310_p10, RrC2067_p4, RrC2881_p2, RrC2407_p1, RrC2612_p1, RrC255_p1, RrC19987_p1, RrC3060_p1, RrC6174_p1, RrC1541_p3,
RrC1189_p1, RrC9085_p2, RrC22993_p1, RrC1191_p4, RrC1601_p2, RrC10348_p1, RrC16115_p1, RrC14125_p1, RrC3546_p2, RrC13900_p1, RrC323_p6, RrC3098_p3, RrC1350_p1, RrC12415_p1, RrC1188_p1, RrC4709_p1, RrC36635_p1, RrC4657_p1, RrC6326_p1, RrC11_p19, RrC1713_p3, RrC6891_p1, RrC25297_p1, RrC1654_p3, RrC11292_p1,
RrC25523_p1, RrC3286_p1, RrC1298_p2, RrC1826_p2, RrC18355_p2, RrC324_p2, RrC4140_p3, RrC15225_p1, RrC7162_p1, RrC3982_p4, RrC4275_p3, RrC8432_p1, RrC625_p4, RrC20745_p1, RrC11872_p2, RrC4834_p1, RrC193_p11, RrC17106_p1, RrC369_p3, RrC25633_p1, RrC6605_p1, RrC526_p1, RrC10075_p2, RrC361_p5, RrC22568_p1,
RrC11199_p2, RrC9243_p1, RrC22236_p1, RrC1938_p4, RrC4161_p3, RrC2100_p4, RrC3430_p5, RrC243_p6, RrC1355_p5, RrC997_p3, RrC9378_p1, RrC10946_p1, RrC1704_p4, RrC23234_p1, RrC46_p14, RrC2354_p2, RrC2970_p1, RrC23647_p1, RrC3786_p1, RrC1932_p1, RrC38554_p1, RrC1525_p1, RrC307_p6, RrC82_p11, RrC732_p9,
RrC5133_p2, RrC1491_p1, RrC17961_p1, RrC23650_p1, RrC38_p7, RrC159_p4, RrC35_p1, RrC1779_p3, RrC6214_p1, RrC3822_p3, RrC117_p6, RrC4195_p6, RrC56285_p1, RrC1183_p2, RrC3711_p3, RrC271_p5, RrC2900_p2, RrC10092_p1, RrC10992_p2, RrC2238_p4, RrC1434_p2, RrC13207_p3, RrC723_p5, RrC371_p7, RrC13963_p1,
RrC2950_p2, RrC277_p2, RrC7062_p2, RrC5560_p2, RrC1105_p3, RrC519_p9, RrC18428_p2, RrC6183_p1, RrC4370_p2, RrC803_p1, RrC1125_p4, RrC21295_p1, RrC17346_p1, RrC2148_p2, RrC4539_p3, RrC10100_p1, RrC8231_p1, RrC229_p1, RrC16981_p1, RrC8093_p1, RrC20201_p1, RrC727_p6, RrC7361_p1, RrC11382_p1, RrC21_p8,
RrC8868_p1, RrC3281_p1, RrC7597_p2, RrC9382_p2, RrC28365_p1, RrC7781_p1, RrC458_p2, RrC1551_p3, RrC8972_p1, RrC33449_p1, RrC7633_p2, RrC736_p2, RrC5192_p2, RrC760_p6, RrC17410_p1, RrC16550_p2, RrC1179_p2, RrC1743_p5, RrC60_p14, RrC5661_p2, RrC26249_p1, RrC1401_p5, RrC27441_p1, RrC10_p6, RrC10890_p4,
RrC12231_p3, RrC8147_p1, RrC2280_p2, RrC3786_p2, RrC4865_p2, RrC1489_p3, RrC7091_p1, RrC6344_p3, RrC1756_p5, RrC20582_p2, RrC467_p5, RrC300_p8, RrC4625_p2, RrC1245_p3, RrC1000_p4, RrC1035_p2, RrC569_p2, RrC1075_p3, RrC6279_p2, RrC1826_p3, RrC974_p2, RrC48_p2, RrC311_p6, RrC191_p1, RrC210_p3,
RrC218_p9, RrC522_p8, RrC325_p1, RrC2319_p2, RrC2501_p2, RrC5675_p3, RrC15150_p1, RrC2712_p2, RrC2284_p3, RrC497_p3, RrC10449_p1, RrC8813_p2, RrC1275_p4, RrC28749_p1, RrC10564_p1, RrC195_p6, RrC4752_p1, RrC13305_p1, RrC2945_p1, RrC20605_p1, RrC2497_p1, RrC7916_p1, RrC451_p5, RrC5550_p2, RrC5132_p4,
RrC14391_p2, RrC6884_p2, RrC1668_p5, RrC1095_p7, RrC5146_p1, RrC2750_p1, RrC183_p5, RrC3828_p3, RrC1648_p3, RrC3846_p1, RrC13814_p1, RrC849_p7, RrC2527_p2, RrC558_p2, RrC7611_p2, RrC7345_p1, RrC6094_p1, RrC284_p1, RrC58_p5, RrC12530_p1, RrC3614_p2, RrC12019_p2, RrC1454_p2, RrC21256_p1, RrC1755_p3,
RrC18757_p1, RrC1982_p4, RrC10630_p1, RrC28487_p1, RrC7649_p1, RrC7252_p1, RrC140_p8, RrC20_p1, RrC8685_p2, RrC9041_p3, RrC11718_p2, RrC18516_p2, RrC669_p7, RrC4128_p2, RrC4761_p3, RrC2098_p2, RrC7906_p1, RrC2318_p1, RrC8187_p1, RrC10521_p1, RrC11_p1, RrC19093_p1, RrC674_p7, RrC17678_p1, RrC21_p1,
RrC3426_p1, RrC18086_p1, RrC4456_p4, RrC807_p1, RrC11193_p1, RrC574_p3, RrC2911_p2, RrC1885_p1, RrC310_p12, RrC3933_p1, RrC1233_p1, RrC15272_p1, RrC1372_p5, RrC1095_p6, RrC175_p6, RrC445_p4, RrC9412_p3, RrC2187_p3, RrC22527_p1, RrC11847_p1, RrC8986_p1, RrC11993_p2, RrC604_p5, RrC7598_p2, RrC4648_p3,
RrC1189_p3, RrC28604_p1, RrC330_p4, RrC3065_p2, RrC670_p6, RrC1588_p5, RrC4912_p1, RrC2511_p2, RrC94_p2, RrC17157_p1, RrC7525_p1, RrC956_p5, RrC1163_p4, RrC1775_p3, RrC568_p5, RrC3441_p4, RrC5933_p1, RrC335_p8, RrC10802_p2, RrC18296_p1, RrC60_p1, RrC574_p5, RrC5219_p3, RrC4726_p2, RrC38_p9,
RrC6758_p3, RrC4315_p2, RrC793_p7, RrC3465_p4, RrC7604_p3, RrC13164_p1, RrC187_p9, RrC7350_p2, RrC18452_p1, RrC2953_p1, RrC3888_p1, RrC572_p1, RrC6248_p1, RrC5735_p1, RrC4068_p1, RrC2038_p1, RrC1312_p4, RrC662_p1, RrC27479_p1, RrC1401_p4, RrC6951_p2, RrC8467_p1, RrC556_p8, RrC20087_p1, RrC23100_p1,
RrC6995_p2, RrC187_p8, RrC1748_p3, RrC1645_p5, RrC1320_p5, RrC73_p8, RrC2_p15, RrC1691_p6, RrC3378_p5, RrC7517_p1, RrC720_p1, RrC7024_p1, RrC35346_p1, RrC4418_p4, RrC92_p3, RrC689_p6, RrC11030_p2, RrC706_p5, RrC7182_p1, RrC12062_p1, RrC2655_p1, RrC5667_p2, RrC1249_p2, RrC6737_p2, RrC1990_p1,
RrC1928_p2, RrC8767_p2, RrC56243_p1, RrC665_p2, RrC1362_p3, RrC13617_p1, RrC745_p4, RrC3499_p1, RrC3859_p2, RrC1062_p3, RrC8034_p2, RrC31145_p1, RrC3729_p3, RrC17935_p2, RrC834_p6, RrC1260_p5, RrC1246_p1, RrC6642_p1, RrC1782_p5, RrC13500_p1, RrC10040_p1, RrC2696_p2, RrC11552_p2, RrC3507_p2, RrC22159_p1,
RrC723_p4, RrC5734_p1, RrC208_p10, RrC22334_p1, RrC7628_p1, RrC9691_p2, RrC1753_p1, RrC12597_p1, RrC1630_p2, RrC3375_p1, RrC9036_p1, RrC581_p3, RrC19089_p1, RrC907_p4, RrC1315_p1, RrC13873_p1, RrC11452_p1, RrC8089_p2, RrC1896_p6, RrC3453_p1, RrC4632_p1, RrC2187_p4, RrC617_p7, RrC11614_p1, RrC19296_p1,
RrC1650_p3, RrC4850_p3, RrC4210_p3, RrC171_p9, RrC2806_p4, RrC2709_p4, RrC6563_p1, RrC1353_p3, RrC44_p4
